Phytohormone action > salicylic acid > biosynthesis > isochorismate synthase
Actinidia chinensis, MapMan bin assignment (PLAZA 5.0)

Identifier: 11.8.1.1
Parent bin: Phytohormone action > salicylic acid > biosynthesis

Genes assigned to this bin (1):
- Actinidia19057
